Pathway: Carbon fixation pathways in prokaryotes - Novacetimonas hansenii
KEGG pathway kha00720
Organism: Novacetimonas hansenii (Prokaryotes > Bacteria > Alphaproteobacteria > Novacetimonas)
Genes are placed on KEGG's reference pathway by orthology. The organism may not use every step.
Class: Metabolism > Energy metabolism

[Reductive citrate cycle (Arnon-Buchanan cycle) (module M00173, partly present)]
1. Acetyl-CoA => Pyruvate. Reaction R01196 or R10866. No gene is listed for this step.
2. Pyruvate => Phosphoenolpyruvate. ATP + Pyruvate + Orthophosphate <=> AMP + Phosphoenolpyruvate + Diphosphate (R00206, EC 2.7.9.1). Catalysed by pyruvate, orthophosphate dikinase: IFJ82_10240.
3. Phosphoenolpyruvate => Oxaloacetate. Orthophosphate + Oxaloacetate <=> H2O + Phosphoenolpyruvate + CO2 (R00345, EC 4.1.1.31). Catalysed by phosphoenolpyruvate carboxylase: IFJ82_05965.
4. Oxaloacetate => (S)-Malate. Reaction R00342. No gene is listed for this step.
5. (S)-Malate <=> Fumarate. (S)-Malate <=> Fumarate + H2O (R01082, EC 4.2.1.2). Catalysed by fumarate hydratase, class I: IFJ82_15360; fumarate hydratase, class II: fumC (IFJ82_02050).
6. Fumarate <=> Succinate. Quinone + Succinate <=> Hydroquinone + Fumarate (R02164, EC 1.3.5.1). Catalysed by succinate dehydrogenase flavoprotein subunit: IFJ82_00215; succinate dehydrogenase iron-sulfur subunit: IFJ82_00220; succinate dehydrogenase cytochrome b subunit: sdhC (IFJ82_00205); succinate dehydrogenase membrane anchor subunit: sdhD (IFJ82_00210).
7. Succinate => Succinyl-CoA. ATP + Succinate + CoA <=> ADP + Orthophosphate + Succinyl-CoA (R00405, EC 6.2.1.5). Catalysed by succinyl-CoA synthetase alpha subunit: sucD (IFJ82_11540); succinyl-CoA synthetase beta subunit: sucC (IFJ82_11535).
8. Succinyl-CoA => 2-Oxoglutarate. Reaction R01197. No gene is listed for this step.
9. 2-Oxoglutarate => Isocitrate. Isocitrate + NADP+ <=> 2-Oxoglutarate + CO2 + NADPH + H+ (R00267, EC 1.1.1.42). Catalysed by isocitrate dehydrogenase: IFJ82_10260.
10. Isocitrate => cis-Aconitate. Isocitrate <=> cis-Aconitate + H2O (R01900, EC 4.2.1.3). Catalysed by aconitate hydratase A / 2-methylisocitrate dehydratase: acnA (IFJ82_00410).
11. cis-Aconitate => Citrate. Citrate <=> cis-Aconitate + H2O (R01325, EC 4.2.1.3). Catalysed by aconitate hydratase A / 2-methylisocitrate dehydratase: acnA.
12. Citrate => (3S)-Citryl-CoA. Reaction R01322. No gene is listed for this step.
13. (3S)-Citryl-CoA => Oxaloacetate + Acetyl-CoA. Reaction R00354. No gene is listed for this step.

[Further reactions]
* Acetyl-CoA => Malonyl-CoA. ATP + Acetyl-CoA + HCO3- <=> ADP + Orthophosphate + Malonyl-CoA (R00742, EC 6.4.1.2). Catalysed by acetyl-CoA carboxylase, biotin carboxylase subunit: accC (IFJ82_00455), accC (IFJ82_08455); acetyl-CoA carboxylase carboxyl transferase subunit alpha: IFJ82_12695; acetyl-CoA carboxylase carboxyl transferase subunit beta: IFJ82_00700; acetyl-CoA carboxylase biotin carboxyl carrier protein: accB (IFJ82_00450), IFJ82_08450, IFJ82_08460.
* 10-Formyltetrahydrofolate => 5,10-Methenyltetrahydrofolate. 5,10-Methenyltetrahydrofolate + H2O <=> 10-Formyltetrahydrofolate + H+ (R01655, EC 3.5.4.9). Catalysed by methylenetetrahydrofolate dehydrogenase (NADP+) / methenyltetrahydrofolate cyclohydrolase: folD (IFJ82_00595).
* 5,10-Methenyltetrahydrofolate => 5,10-Methylenetetrahydrofolate. 5,10-Methylenetetrahydrofolate + NADP+ <=> 5,10-Methenyltetrahydrofolate + NADPH (R01220, EC 1.5.1.5). Catalysed by methylenetetrahydrofolate dehydrogenase (NADP+) / methenyltetrahydrofolate cyclohydrolase: folD.
* 5,10-Methylenetetrahydrofolate => 5-Methyltetrahydrofolate. 5-Methyltetrahydrofolate + NAD+ <=> 5,10-Methylenetetrahydrofolate + NADH + H+ (R07168, EC 1.5.1.54). Catalysed by methylenetetrahydrofolate reductase (NADH): metF (IFJ82_14150).
* Acetyl phosphate <=> Acetate. ATP + Acetate <=> ADP + Acetyl phosphate (R00315, EC 2.7.2.1). Catalysed by acetate kinase: IFJ82_01395.
